# Chromatin organisation > post-translational histone modification > histone deacetylation > HD1 histone deacetylase family > class-I histone deacetylase activities > SNL-HDA19 histone deacetylase complex > associated component SAP18

Organism: Vanilla planifolia
Source: MapMan bin assignment (PLAZA 5.0)

Genes assigned to this bin (1):
- HPP92_025880

Identifier: 12.3.2.1.1.2.3
Parent bin: Chromatin organisation > post-translational histone modification > histone deacetylation > HD1 histone deacetylase family > class-I histone deacetylase activities > SNL-HDA19 histone deacetylase complex
